Zpz_sc03359.1.g00040.1.sm.mk targets (part 3 of 16)
Zoysia pacifica, PlantRegMap

Genes with the motif in their promoter, continued:
Zpz_sc01287.1.g00190.1.am.mk, Zpz_sc02676.1.g00030.1.am.mk, Zpz_sc01579.1.g00090.1.sm.mkhc, Zpz_sc01782.1.g00010.1.sm.mk, Zpz_sc00442.1.g00020.1.sm.mk, Zpz_sc00060.1.g00530.1.sm.mk, Zpz_sc02325.1.g00050.1.am.mkhc, Zpz_sc01845.1.g00050.1.am.mk, Zpz_sc02162.1.g00040.1.sm.mkhc, Zpz_sc03957.1.g00020.1.am.mk, Zpz_sc02851.1.g00070.1.am.mk, Zpz_sc00015.1.g00560.1.sm.mk, Zpz_sc00096.1.g00520.1.sm.mk, Zpz_sc03711.1.g00070.1.sm.mkhc, Zpz_sc02181.1.g00080.1.am.mk, Zpz_sc00165.1.g00170.1.am.mk, Zpz_sc00560.1.g00080.1.sm.mkhc, Zpz_sc04510.1.g00030.1.sm.mk, Zpz_sc03675.1.g00040.1.sm.mk, Zpz_sc02587.1.g00090.1.sm.mk, Zpz_sc01272.1.g00240.1.sm.mk, Zpz_sc01552.1.g00140.1.sm.mk, Zpz_sc02147.1.g00040.1.am.mk, Zpz_sc00530.1.g00180.1.sm.mk, Zpz_sc01042.1.g00260.1.sm.mk,
Zpz_sc01269.1.g00040.1.sm.mk, Zpz_sc00332.1.g00140.1.am.mk, Zpz_sc00027.1.g00050.1.am.mk, Zpz_sc01721.1.g00140.1.sm.mkhc, Zpz_sc01226.1.g00070.1.sm.mk, Zpz_sc01988.1.g00130.1.sm.mkhc, Zpz_sc00064.1.g00410.1.sm.mkhc, Zpz_sc00506.1.g00160.1.sm.mkhc, Zpz_sc00021.1.g00460.1.sm.mk, Zpz_sc00265.1.g00170.1.am.mk, Zpz_sc00314.1.g00110.1.sm.mkhc, Zpz_sc03275.1.g00050.1.sm.mkhc, Zpz_sc02390.1.g00090.1.am.mk, Zpz_sc00039.1.g00400.1.am.mk, Zpz_sc05255.1.g00010.1.am.mk, Zpz_sc04215.1.g00010.1.am.mk, Zpz_sc01088.1.g00210.1.sm.mkhc, Zpz_sc00033.1.g00650.1.sm.mkhc, Zpz_sc02116.1.g00080.1.sm.mkhc, Zpz_sc04661.1.g00010.1.am.mk, Zpz_sc00554.1.g00100.1.am.mk, Zpz_sc01486.1.g00090.1.sm.mkhc, Zpz_sc01540.1.g00170.1.am.mk, Zpz_sc01887.1.g00060.1.sm.mkhc, Zpz_sc01216.1.g00050.1.sm.mk,
Zpz_sc00658.1.g00170.1.es.mkhc, Zpz_sc02916.1.g00020.1.am.mk, Zpz_sc02508.1.g00080.1.sm.mk, Zpz_sc01959.1.g00030.1.sm.mkhc, Zpz_sc01217.1.g00030.1.sm.mk, Zpz_sc00498.1.g00050.1.am.mk, Zpz_sc00490.1.g00140.1.am.mk, Zpz_sc08236.1.g00010.1.am.mk, Zpz_sc01595.1.g00080.1.am.mk, Zpz_sc01040.1.g00040.1.sm.mkhc, Zpz_sc01268.1.g00060.1.sm.mk, Zpz_sc01503.1.g00010.1.am.mk, Zpz_sc00039.1.g00590.1.sm.mk, Zpz_sc02873.1.g00050.1.sm.mkhc, Zpz_sc00020.1.g00460.1.am.mk, Zpz_sc09020.1.g00020.1.am.mk, Zpz_sc00361.1.g00350.1.sm.mkhc, Zpz_sc03298.1.g00020.1.am.mk, Zpz_sc04540.1.g00020.1.am.mkhc, Zpz_sc02281.1.g00090.1.sm.mkhc, Zpz_sc00918.1.g00060.1.am.mk, Zpz_sc07779.1.g00010.1.sm.mk, Zpz_sc00090.1.g00450.1.sm.mk, Zpz_sc01270.1.g00040.1.sm.mkhc, Zpz_sc00245.1.g00040.1.sm.mkhc,
Zpz_sc00558.1.g00130.1.am.mk, Zpz_sc05374.1.g00020.1.am.mk, Zpz_sc00522.1.g00340.1.sm.mk, Zpz_sc01159.1.g00130.1.sm.mkhc, Zpz_sc03593.1.g00050.1.sm.mk, Zpz_sc00918.1.g00210.1.sm.mkhc, Zpz_sc00531.1.g00040.1.am.mk, Zpz_sc01509.1.g00180.1.am.mk, Zpz_sc01893.1.g00170.1.sm.mk, Zpz_sc00206.1.g00070.1.sm.mkhc, Zpz_sc00144.1.g00250.1.sm.mkhc, Zpz_sc01473.1.g00030.1.am.mk, Zpz_sc01562.1.g00080.1.am.mk, Zpz_sc01568.1.g00100.1.sm.mk, Zpz_sc00236.1.g00020.1.am.mkhc, Zpz_sc00952.1.g00110.1.am.mk, Zpz_sc00111.1.g00330.1.sm.mkhc, Zpz_sc02819.1.g00010.1.sm.mk, Zpz_sc02100.1.g00050.1.sm.mkhc, Zpz_sc00028.1.g00400.1.sm.mk, Zpz_sc04349.1.g00020.1.am.mk, Zpz_sc00826.1.g00010.1.sm.mk, Zpz_sc00292.1.g00370.1.sm.mkhc, Zpz_sc00907.1.g00270.1.sm.mk, Zpz_sc00361.1.g00080.1.sm.mkhc,
Zpz_sc01967.1.g00050.1.am.mk, Zpz_sc04271.1.g00030.1.sm.mk, Zpz_sc01641.1.g00020.1.sm.mkhc, Zpz_sc00040.1.g00420.1.sm.mkhc, Zpz_sc03930.1.g00030.1.am.mk, Zpz_sc00333.1.g00020.1.am.mk, Zpz_sc00004.1.g01720.1.am.mk, Zpz_sc00119.1.g00300.1.sm.mkhc, Zpz_sc00150.1.g00070.1.am.mkhc, Zpz_sc00649.1.g00130.1.sm.mkhc, Zpz_sc00022.1.g00950.1.sm.mkhc, Zpz_sc01129.1.g00050.1.sm.mk, Zpz_sc00448.1.g00300.1.am.mk, Zpz_sc00923.1.g00160.1.am.mk, Zpz_sc00443.1.g00020.1.am.mk, Zpz_sc01337.1.g00090.1.sm.mk, Zpz_sc00040.1.g00130.1.sm.mkhc, Zpz_sc03287.1.g00020.1.am.mkhc, Zpz_sc01196.1.g00210.1.sm.mk, Zpz_sc01528.1.g00040.1.sm.mkhc, Zpz_sc00148.1.g00060.1.sm.mk, Zpz_sc00056.1.g00130.1.am.mk, Zpz_sc02293.1.g00060.1.am.mk, Zpz_sc00576.1.g00100.1.sm.mk, Zpz_sc01895.1.g00020.1.am.mk,
Zpz_sc00487.1.g00030.1.am.mk, Zpz_sc01441.1.g00050.1.sm.mkhc, Zpz_sc02342.1.g00020.1.sm.mkhc, Zpz_sc00274.1.g00160.1.am.mk, Zpz_sc01937.1.g00140.1.sm.mkhc, Zpz_sc00011.1.g00690.1.sm.mkhc, Zpz_sc00145.1.g00370.1.sm.mkhc, Zpz_sc00090.1.g00030.1.am.mk, Zpz_sc00414.1.g00140.1.sm.mk, Zpz_sc00889.1.g00260.1.sm.mk, Zpz_sc00004.1.g01590.1.am.mk, Zpz_sc00791.1.g00120.1.sm.mk, Zpz_sc01314.1.g00130.1.sm.mk, Zpz_sc05308.1.g00010.1.am.mk, Zpz_sc00621.1.g00160.1.am.mk, Zpz_sc04691.1.g00010.1.sm.mkhc, Zpz_sc00029.1.g00400.1.sm.mkhc, Zpz_sc00498.1.g00080.1.am.mkhc, Zpz_sc07855.1.g00010.1.am.mk, Zpz_sc00585.1.g00150.1.am.mk, Zpz_sc02344.1.g00010.1.am.mk, Zpz_sc01085.1.g00050.1.sm.mkhc, Zpz_sc01708.1.g00030.1.am.mk, Zpz_sc02584.1.g00070.1.sm.mkhc, Zpz_sc00209.1.g00160.1.am.mk,
Zpz_sc00045.1.g00700.1.sm.mkhc, Zpz_sc03864.1.g00050.1.sm.mkhc, Zpz_sc02785.1.g00090.1.am.mk, Zpz_sc00048.1.g00050.1.am.mk, Zpz_sc00097.1.g00590.1.sm.mkhc, Zpz_sc00031.1.g01000.1.sm.mkhc, Zpz_sc02661.1.g00020.1.am.mk, Zpz_sc00168.1.g00300.1.sm.mkhc, Zpz_sc01722.1.g00050.1.am.mkhc, Zpz_sc04312.1.g00010.1.am.mk, Zpz_sc01124.1.g00040.1.sm.mk, Zpz_sc00001.1.g00240.1.am.mkhc, Zpz_sc00085.1.g00080.1.am.mk, Zpz_sc03839.1.g00020.1.am.mkhc, Zpz_sc01700.1.g00020.1.sm.mk, Zpz_sc00281.1.g00200.1.sm.mk, Zpz_sc00062.1.g00330.1.am.mkhc, Zpz_sc05096.1.g00030.1.sm.mk, Zpz_sc10369.1.g00020.1.am.mk, Zpz_sc02590.1.g00040.1.sm.mkhc, Zpz_sc04102.1.g00030.1.am.mk, Zpz_sc02463.1.g00140.1.sm.mk, Zpz_sc05340.1.g00020.1.sm.mkhc, Zpz_sc00433.1.g00030.1.sm.mkhc, Zpz_sc01248.1.g00040.1.am.mkhc,
Zpz_sc02822.1.g00040.1.sm.mkhc, Zpz_sc00157.1.g00690.1.sm.mk, Zpz_sc02238.1.g00090.1.am.mk, Zpz_sc03750.1.g00040.1.am.mk, Zpz_sc01005.1.g00130.1.am.mk, Zpz_sc02824.1.g00020.1.sm.mk, Zpz_sc05990.1.g00010.1.am.mk, Zpz_sc01010.1.g00040.1.am.mkhc, Zpz_sc03554.1.g00040.1.sm.mk, Zpz_sc00410.1.g00220.1.sm.mk, Zpz_sc00029.1.g00260.1.sm.mk, Zpz_sc01559.1.g00240.1.am.mk, Zpz_sc00077.1.g00380.1.sm.mkhc, Zpz_sc00226.1.g00140.1.sm.mk, Zpz_sc02932.1.g00140.1.sm.mkhc, Zpz_sc02481.1.g00120.1.sm.mk, Zpz_sc00986.1.g00300.1.sm.mk, Zpz_sc02822.1.g00020.1.sm.mk, Zpz_sc00595.1.g00320.1.am.mk, Zpz_sc06162.1.g00020.1.am.mk, Zpz_sc00952.1.g00140.1.sm.mkhc, Zpz_sc02860.1.g00070.1.am.mk, Zpz_sc01947.1.g00060.1.sm.mkhc, Zpz_sc03118.1.g00100.1.sm.mkhc, Zpz_sc00997.1.g00030.1.sm.mkhc,
Zpz_sc00372.1.g00450.1.sm.mkhc, Zpz_sc03072.1.g00080.1.am.mk, Zpz_sc04012.1.g00010.1.sm.mkhc, Zpz_sc03960.1.g00010.1.sm.mkhc, Zpz_sc01536.1.g00050.1.am.mk, Zpz_sc00062.1.g00540.1.am.mk, Zpz_sc00965.1.g00040.1.am.mk, Zpz_sc02685.1.g00040.1.am.mk, Zpz_sc00889.1.g00140.1.sm.mkhc, Zpz_sc01010.1.g00120.1.am.mk, Zpz_sc00492.1.g00130.1.sm.mk, Zpz_sc00013.1.g00090.1.am.mkhc, Zpz_sc04627.1.g00030.1.sm.mk, Zpz_sc00486.1.g00110.1.sm.mkhc, Zpz_sc00054.1.g00060.1.sm.mkhc, Zpz_sc06358.1.g00010.1.am.mk, Zpz_sc01200.1.g00100.1.sm.mkhc, Zpz_sc03189.1.g00040.1.sm.mk, Zpz_sc06509.1.g00010.1.am.mk, Zpz_sc00467.1.g00100.1.sm.mkhc, Zpz_sc00186.1.g00090.1.am.mk, Zpz_sc01472.1.g00010.1.sm.mk, Zpz_sc00375.1.g00440.1.sm.mk, Zpz_sc00607.1.g00350.1.sm.mk, Zpz_sc00158.1.g00090.1.am.mkhc,
Zpz_sc03627.1.g00020.1.sm.mkhc, Zpz_sc01502.1.g00130.1.am.mk, Zpz_sc02242.1.g00010.1.sm.mk, Zpz_sc00606.1.g00040.1.sm.mk, Zpz_sc00024.1.g00510.1.am.mk, Zpz_sc00476.1.g00280.1.am.mkhc, Zpz_sc01449.1.g00020.1.am.mk, Zpz_sc03396.1.g00030.1.am.mk, Zpz_sc00890.1.g00030.1.sm.mkhc, Zpz_sc00001.1.g01010.1.am.mk, Zpz_sc01655.1.g00070.1.sm.mkhc, Zpz_sc00647.1.g00010.1.sm.mkhc, Zpz_sc00436.1.g00180.1.sm.mkhc, Zpz_sc02550.1.g00020.1.sm.mkhc, Zpz_sc02611.1.g00020.1.sm.mkhc, Zpz_sc00164.1.g00240.1.am.mkhc, Zpz_sc00268.1.g00100.1.am.mk, Zpz_sc00711.1.g00100.1.sm.mk, Zpz_sc00316.1.g00030.1.sm.mkhc, Zpz_sc00130.1.g00630.1.am.mk, Zpz_sc02071.1.g00090.1.am.mkhc, Zpz_sc01239.1.g00090.1.am.mkhc, Zpz_sc00050.1.g00880.1.sm.mk, Zpz_sc00764.1.g00260.1.sm.mk, Zpz_sc00181.1.g00460.1.es.mkhc,
Zpz_sc01647.1.g00170.1.sm.mk, Zpz_sc00119.1.g00040.1.sm.mk, Zpz_sc03634.1.g00020.1.sm.mk, Zpz_sc00275.1.g00340.1.sm.mkhc, Zpz_sc00189.1.g00120.1.am.mk, Zpz_sc04216.1.g00030.1.am.mkhc, Zpz_sc01146.1.g00010.1.am.mk, Zpz_sc02466.1.g00050.1.sm.mkhc, Zpz_sc03654.1.g00010.1.am.mk, Zpz_sc00206.1.g00130.1.am.mk, Zpz_sc01737.1.g00040.1.am.mk, Zpz_sc00335.1.g00050.1.am.mk, Zpz_sc02468.1.g00050.1.sm.mkhc, Zpz_sc02716.1.g00100.1.am.mk, Zpz_sc04088.1.g00050.1.sm.mkhc, Zpz_sc00354.1.g00030.1.sm.mkhc, Zpz_sc01553.1.g00140.1.sm.mkhc, Zpz_sc01019.1.g00120.1.sm.mk, Zpz_sc00815.1.g00070.1.sm.mkhc, Zpz_sc00249.1.g00140.1.am.mk, Zpz_sc00169.1.g00150.1.am.mk, Zpz_sc02963.1.g00030.1.sm.mk, Zpz_sc01733.1.g00120.1.sm.mkhc, Zpz_sc00539.1.g00350.1.am.mkhc, Zpz_sc00507.1.g00060.1.am.mk,
Zpz_sc00013.1.g00500.1.am.mk, Zpz_sc01633.1.g00180.1.sm.mkhc, Zpz_sc02743.1.g00070.1.sm.mk, Zpz_sc00013.1.g00280.1.sm.mkhc, Zpz_sc00593.1.g00020.1.sm.mk, Zpz_sc00072.1.g00520.1.sm.mk, Zpz_sc01468.1.g00120.1.sm.mkhc, Zpz_sc00923.1.g00200.1.am.mk, Zpz_sc00227.1.g00530.1.sm.mk, Zpz_sc00083.1.g00450.1.am.mk, Zpz_sc00838.1.g00200.1.sm.mkhc, Zpz_sc02083.1.g00080.1.sm.mkhc, Zpz_sc00785.1.g00140.1.am.mk, Zpz_sc00197.1.g00200.1.sm.mk, Zpz_sc01406.1.g00030.1.sm.mk, Zpz_sc00708.1.g00060.1.sm.mk, Zpz_sc02048.1.g00050.1.sm.mkhc, Zpz_sc00556.1.g00050.1.sm.mkhc, Zpz_sc00315.1.g00260.1.am.mkhc, Zpz_sc01175.1.g00070.1.sm.mkhc, Zpz_sc00598.1.g00270.1.sm.mkhc, Zpz_sc00164.1.g00250.1.sm.mk, Zpz_sc02217.1.g00020.1.am.mk, Zpz_sc00032.1.g00020.1.am.mk, Zpz_sc04875.1.g00030.1.sm.mk,
Zpz_sc01402.1.g00110.1.sm.mkhc, Zpz_sc02492.1.g00050.1.am.mk, Zpz_sc00096.1.g00230.1.am.mkhc, Zpz_sc01207.1.g00020.1.am.mk, Zpz_sc00064.1.g00060.1.sm.mkhc, Zpz_sc00060.1.g00370.1.sm.mkhc, Zpz_sc01871.1.g00040.1.sm.mk, Zpz_sc03657.1.g00020.1.am.mk, Zpz_sc00550.1.g00370.1.sm.mk, Zpz_sc00079.1.g00070.1.am.mk, Zpz_sc02717.1.g00070.1.sm.mk, Zpz_sc01417.1.g00220.1.sm.mk, Zpz_sc00927.1.g00240.1.sm.mkhc, Zpz_sc02106.1.g00120.1.sm.mkhc, Zpz_sc00104.1.g00410.1.sm.mkhc, Zpz_sc01149.1.g00100.1.am.mk, Zpz_sc00053.1.g00300.1.sm.mk, Zpz_sc00355.1.g00310.1.am.mkhc, Zpz_sc01447.1.g00050.1.sm.mkhc, Zpz_sc00132.1.g00070.1.am.mk, Zpz_sc03618.1.g00010.1.am.mk, Zpz_sc01727.1.g00090.1.am.mk, Zpz_sc00012.1.g00770.1.sm.mkhc, Zpz_sc00579.1.g00340.1.am.mk, Zpz_sc00667.1.g00070.1.am.mk,
Zpz_sc02109.1.g00060.1.sm.mkhc, Zpz_sc02479.1.g00080.1.sm.mkhc, Zpz_sc01933.1.g00080.1.sm.mk, Zpz_sc00090.1.g00620.1.am.mk, Zpz_sc01503.1.g00050.1.am.mk, Zpz_sc01240.1.g00100.1.sm.mk, Zpz_sc01403.1.g00080.1.sm.mkhc, Zpz_sc01156.1.g00140.1.am.mkhc, Zpz_sc00153.1.g00200.1.sm.mk, Zpz_sc00030.1.g00090.1.sm.mk, Zpz_sc01109.1.g00150.1.am.mk, Zpz_sc00020.1.g00550.1.sm.mkhc, Zpz_sc00544.1.g00070.1.am.mk, Zpz_sc02902.1.g00100.1.sm.mk, Zpz_sc00947.1.g00060.1.sm.mkhc, Zpz_sc00669.1.g00050.1.es.mkhc, Zpz_sc01214.1.g00010.1.am.mk, Zpz_sc01697.1.g00100.1.sm.mkhc, Zpz_sc03698.1.g00010.1.sm.mkhc, Zpz_sc09710.1.g00010.1.am.mk, Zpz_sc00818.1.g00170.1.sm.mkhc, Zpz_sc01927.1.g00050.1.sm.mk, Zpz_sc01146.1.g00110.1.am.mkhc, Zpz_sc05008.1.g00020.1.sm.mk, Zpz_sc01375.1.g00060.1.sm.mkhc,
Zpz_sc02370.1.g00130.1.am.mk, Zpz_sc00074.1.g00550.1.am.mkhc, Zpz_sc05379.1.g00030.1.am.mk, Zpz_sc01055.1.g00140.1.sm.mkhc, Zpz_sc01134.1.g00130.1.am.mkhc, Zpz_sc00165.1.g00240.1.sm.mk, Zpz_sc00668.1.g00110.1.sm.mkhc, Zpz_sc00197.1.g00420.1.sm.mk, Zpz_sc00385.1.g00030.1.sm.mkhc, Zpz_sc01649.1.g00070.1.am.mk, Zpz_sc00998.1.g00220.1.sm.mk, Zpz_sc02561.1.g00070.1.sm.mkhc, Zpz_sc03517.1.g00020.1.sm.mkhc, Zpz_sc04824.1.g00030.1.am.mk, Zpz_sc00939.1.g00010.1.am.mk, Zpz_sc03896.1.g00040.1.sm.mkhc, Zpz_sc00062.1.g00710.1.sm.mkhc, Zpz_sc00041.1.g00280.1.am.mk, Zpz_sc00988.1.g00090.1.sm.mkhc, Zpz_sc00358.1.g00360.1.am.mk, Zpz_sc04879.1.g00010.1.am.mk, Zpz_sc00436.1.g00150.1.sm.mkhc, Zpz_sc00113.1.g00670.1.sm.mkhc, Zpz_sc02908.1.g00040.1.sm.mk, Zpz_sc00261.1.g00270.1.sm.mkhc,
Zpz_sc00865.1.g00090.1.sm.mk, Zpz_sc00016.1.g00390.1.sm.mk, Zpz_sc00266.1.g00270.1.am.mk, Zpz_sc00232.1.g00360.1.sm.mkhc, Zpz_sc00043.1.g00570.1.sm.mkhc, Zpz_sc00559.1.g00150.1.am.mk, Zpz_sc01134.1.g00030.1.sm.mk, Zpz_sc03492.1.g00020.1.sm.mkhc, Zpz_sc00004.1.g00350.1.sm.mk, Zpz_sc00309.1.g00300.1.sm.mk, Zpz_sc01098.1.g00040.1.sm.mkhc, Zpz_sc00734.1.g00050.1.sm.mkhc, Zpz_sc03383.1.g00030.1.sm.mkhc, Zpz_sc03764.1.g00010.1.am.mk, Zpz_sc01400.1.g00020.1.am.mk, Zpz_sc00196.1.g00470.1.am.mk, Zpz_sc00476.1.g00030.1.am.mk, Zpz_sc01785.1.g00160.1.am.mk, Zpz_sc00003.1.g01910.1.am.mkhc, Zpz_sc00894.1.g00170.1.sm.mk, Zpz_sc02222.1.g00090.1.sm.mkhc, Zpz_sc03125.1.g00030.1.sm.mk, Zpz_sc01325.1.g00090.1.sm.mk, Zpz_sc00108.1.g00450.1.am.mk, Zpz_sc01230.1.g00200.1.sm.mk,
Zpz_sc01893.1.g00020.1.am.mk, Zpz_sc00363.1.g00060.1.sm.mkhc, Zpz_sc00338.1.g00070.1.sm.mkhc, Zpz_sc01637.1.g00070.1.sm.mkhc, Zpz_sc07128.1.g00010.1.am.mk, Zpz_sc01939.1.g00030.1.sm.mkhc, Zpz_sc00018.1.g00450.1.sm.mk, Zpz_sc01770.1.g00020.1.sm.mk, Zpz_sc00550.1.g00140.1.sm.mkhc, Zpz_sc00088.1.g00230.1.sm.mkhc, Zpz_sc00024.1.g00240.1.sm.mk, Zpz_sc00632.1.g00320.1.sm.mk, Zpz_sc00933.1.g00170.1.am.mk, Zpz_sc05359.1.g00020.1.am.mk, Zpz_sc02128.1.g00020.1.sm.mkhc, Zpz_sc01228.1.g00180.1.sm.mk, Zpz_sc00974.1.g00080.1.am.mk, Zpz_sc03640.1.g00060.1.sm.mkhc, Zpz_sc03561.1.g00080.1.sm.mk, Zpz_sc04158.1.g00010.1.am.mkhc, Zpz_sc01682.1.g00190.1.sm.mk, Zpz_sc03118.1.g00080.1.es.mkhc, Zpz_sc00309.1.g00140.1.sm.mkhc, Zpz_sc00449.1.g00110.1.sm.mk, Zpz_sc00552.1.g00100.1.sm.mk,
Zpz_sc00445.1.g00250.1.sm.mk, Zpz_sc03580.1.g00030.1.sm.mkhc, Zpz_sc05198.1.g00010.1.sm.mkhc, Zpz_sc00462.1.g00040.1.am.mkhc, Zpz_sc01630.1.g00090.1.sm.mkhc, Zpz_sc00058.1.g00110.1.sm.mkhc, Zpz_sc00593.1.g00110.1.am.mk, Zpz_sc04189.1.g00030.1.am.mkhc, Zpz_sc00631.1.g00260.1.sm.mkhc, Zpz_sc01230.1.g00100.1.am.mkhc, Zpz_sc00168.1.g00690.1.sm.mkhc, Zpz_sc00812.1.g00230.1.sm.mk, Zpz_sc01254.1.g00190.1.am.mk, Zpz_sc00828.1.g00010.1.am.mk, Zpz_sc01733.1.g00040.1.sm.mk, Zpz_sc00053.1.g00150.1.sm.mkhc, Zpz_sc00668.1.g00090.1.sm.mkhc, Zpz_sc00966.1.g00130.1.am.mkhc, Zpz_sc06338.1.g00010.1.am.mk, Zpz_sc00792.1.g00010.1.am.mk, Zpz_sc00084.1.g00370.1.es.mkhc, Zpz_sc00562.1.g00220.1.sm.mkhc, Zpz_sc04088.1.g00020.1.am.mk, Zpz_sc01827.1.g00120.1.sm.mk, Zpz_sc00723.1.g00070.1.sm.mk,
Zpz_sc00152.1.g00040.1.sm.mkhc, Zpz_sc02099.1.g00070.1.am.mk, Zpz_sc01913.1.g00040.1.sm.mkhc, Zpz_sc00946.1.g00210.1.sm.mk, Zpz_sc04729.1.g00030.1.sm.mk, Zpz_sc00220.1.g00340.1.am.mk, Zpz_sc02567.1.g00020.1.sm.mk, Zpz_sc00444.1.g00140.1.am.mk, Zpz_sc02018.1.g00070.1.am.mk, Zpz_sc00080.1.g00210.1.sm.mkhc, Zpz_sc00062.1.g00720.1.sm.mk, Zpz_sc03750.1.g00050.1.am.mk, Zpz_sc01587.1.g00040.1.sm.mk, Zpz_sc00859.1.g00150.1.sm.mk, Zpz_sc01276.1.g00040.1.sm.mkhc, Zpz_sc01781.1.g00030.1.am.mk, Zpz_sc05147.1.g00040.1.am.mk, Zpz_sc00312.1.g00220.1.sm.mk, Zpz_sc00358.1.g00100.1.sm.mkhc, Zpz_sc01067.1.g00020.1.sm.mkhc, Zpz_sc04277.1.g00020.1.am.mkhc, Zpz_sc02840.1.g00030.1.am.mk, Zpz_sc00020.1.g01000.1.sm.mkhc, Zpz_sc00751.1.g00160.1.am.mk, Zpz_sc03719.1.g00010.1.sm.mk,
Zpz_sc00324.1.g00090.1.am.mk, Zpz_sc04796.1.g00040.1.am.mk, Zpz_sc00359.1.g00080.1.am.mk, Zpz_sc01434.1.g00050.1.am.mk, Zpz_sc00982.1.g00070.1.sm.mk, Zpz_sc02022.1.g00010.1.am.mk, Zpz_sc01528.1.g00020.1.sm.mkhc, Zpz_sc00565.1.g00370.1.sm.mkhc, Zpz_sc01430.1.g00010.1.am.mk, Zpz_sc05037.1.g00010.1.am.mk, Zpz_sc02694.1.g00010.1.sm.mk, Zpz_sc00588.1.g00110.1.sm.mkhc, Zpz_sc04633.1.g00060.1.am.mk, Zpz_sc01711.1.g00060.1.sm.mkhc, Zpz_sc02281.1.g00100.1.am.mkhc, Zpz_sc00587.1.g00210.1.sm.mk, Zpz_sc01434.1.g00040.1.sm.mk, Zpz_sc04757.1.g00020.1.am.mk, Zpz_sc00079.1.g00140.1.am.mk, Zpz_sc00143.1.g00420.1.am.mk, Zpz_sc04172.1.g00020.1.sm.mkhc, Zpz_sc01977.1.g00010.1.am.mk, Zpz_sc03475.1.g00020.1.sm.mkhc, Zpz_sc00088.1.g00660.1.sm.mkhc, Zpz_sc00235.1.g00380.1.am.mk,
Zpz_sc00713.1.g00120.1.sm.mkhc, Zpz_sc01314.1.g00010.1.am.mk, Zpz_sc00514.1.g00260.1.sm.mk, Zpz_sc00003.1.g01260.1.sm.mk, Zpz_sc01098.1.g00190.1.am.mk, Zpz_sc03594.1.g00010.1.am.mk, Zpz_sc00228.1.g00020.1.am.mkhc, Zpz_sc00150.1.g00220.1.am.mk, Zpz_sc05948.1.g00010.1.am.mk, Zpz_sc01218.1.g00140.1.am.mkhc, Zpz_sc00315.1.g00360.1.sm.mk, Zpz_sc00826.1.g00110.1.am.mk, Zpz_sc00874.1.g00070.1.am.mk, Zpz_sc01847.1.g00100.1.am.mk, Zpz_sc00444.1.g00260.1.sm.mkhc, Zpz_sc01306.1.g00080.1.sm.mkhc, Zpz_sc02269.1.g00080.1.am.mk, Zpz_sc02326.1.g00070.1.am.mkhc, Zpz_sc01138.1.g00020.1.am.mk, Zpz_sc03057.1.g00020.1.sm.mkhc, Zpz_sc00714.1.g00270.1.sm.mk, Zpz_sc00057.1.g00290.1.am.mk, Zpz_sc01551.1.g00060.1.sm.mk, Zpz_sc00056.1.g00170.1.sm.mk, Zpz_sc00719.1.g00030.1.sm.mk,
Zpz_sc00498.1.g00060.1.am.mk, Zpz_sc03085.1.g00070.1.am.mkhc, Zpz_sc00753.1.g00070.1.am.mk, Zpz_sc00461.1.g00300.1.sm.mkhc, Zpz_sc06562.1.g00010.1.am.mk, Zpz_sc02743.1.g00020.1.es.mkhc, Zpz_sc00113.1.g00630.1.sm.mkhc, Zpz_sc03206.1.g00030.1.am.mk, Zpz_sc01379.1.g00130.1.am.mk, Zpz_sc01716.1.g00150.1.sm.mk, Zpz_sc02866.1.g00050.1.sm.mkhc, Zpz_sc01032.1.g00160.1.sm.mkhc, Zpz_sc00526.1.g00030.1.sm.mkhc, Zpz_sc01311.1.g00070.1.am.mk, Zpz_sc04737.1.g00010.1.sm.mk, Zpz_sc00607.1.g00090.1.sm.mkhc, Zpz_sc00414.1.g00370.1.am.mk, Zpz_sc01687.1.g00100.1.sm.mkhc, Zpz_sc00785.1.g00230.1.am.mk, Zpz_sc00831.1.g00060.1.sm.mkhc, Zpz_sc01882.1.g00090.1.am.mkhc, Zpz_sc01360.1.g00120.1.am.mk, Zpz_sc02505.1.g00090.1.sm.mkhc, Zpz_sc03765.1.g00050.1.sm.mkhc, Zpz_sc00800.1.g00290.1.am.mk,
Zpz_sc00001.1.g00140.1.sm.mk, Zpz_sc00337.1.g00080.1.am.mk, Zpz_sc00160.1.g00460.1.es.mkhc, Zpz_sc00008.1.g00800.1.sm.mkhc, Zpz_sc00966.1.g00170.1.am.mk, Zpz_sc00655.1.g00050.1.am.mk, Zpz_sc04481.1.g00040.1.sm.mkhc, Zpz_sc03162.1.g00030.1.sm.mkhc, Zpz_sc04903.1.g00040.1.sm.mkhc, Zpz_sc00685.1.g00010.1.am.mk, Zpz_sc00155.1.g00570.1.sm.mk, Zpz_sc00510.1.g00090.1.am.mkhc, Zpz_sc00655.1.g00090.1.am.mk, Zpz_sc02259.1.g00120.1.am.mk, Zpz_sc02874.1.g00080.1.am.mk, Zpz_sc00857.1.g00020.1.sm.mk, Zpz_sc00390.1.g00190.1.sm.mkhc, Zpz_sc03702.1.g00030.1.sm.mk, Zpz_sc00060.1.g00670.1.am.mk, Zpz_sc00912.1.g00110.1.sm.mkhc, Zpz_sc02227.1.g00030.1.sm.mkhc, Zpz_sc00793.1.g00300.1.sm.mk, Zpz_sc00028.1.g00010.1.sm.mk, Zpz_sc00749.1.g00080.1.am.mk, Zpz_sc02400.1.g00150.1.am.mk,
Zpz_sc01335.1.g00070.1.am.mk, Zpz_sc00177.1.g00210.1.am.mkhc, Zpz_sc00563.1.g00180.1.sm.mkhc, Zpz_sc01843.1.g00020.1.am.mk, Zpz_sc00665.1.g00290.1.sm.mkhc, Zpz_sc01960.1.g00010.1.sm.mkhc, Zpz_sc00013.1.g00390.1.sm.mkhc, Zpz_sc02047.1.g00050.1.am.mkhc, Zpz_sc01458.1.g00140.1.am.mkhc, Zpz_sc01277.1.g00220.1.am.mk, Zpz_sc00973.1.g00050.1.sm.mk, Zpz_sc03336.1.g00020.1.am.mk, Zpz_sc00980.1.g00150.1.am.mk, Zpz_sc01842.1.g00050.1.sm.mk, Zpz_sc01638.1.g00040.1.sm.mkhc, Zpz_sc01700.1.g00110.1.sm.mk, Zpz_sc00001.1.g02610.1.am.mk, Zpz_sc00035.1.g00600.1.sm.mk, Zpz_sc03109.1.g00040.1.am.mk, Zpz_sc00150.1.g00390.1.am.mk, Zpz_sc00093.1.g00010.1.am.mk, Zpz_sc00709.1.g00010.1.sm.mkhc, Zpz_sc00109.1.g00420.1.am.mk, Zpz_sc01982.1.g00100.1.am.mk, Zpz_sc00029.1.g00870.1.am.mk,
Zpz_sc00767.1.g00140.1.sm.mk, Zpz_sc01323.1.g00090.1.sm.mkhc, Zpz_sc01406.1.g00020.1.am.mk, Zpz_sc00410.1.g00280.1.sm.mkhc, Zpz_sc00614.1.g00250.1.am.mk, Zpz_sc05668.1.g00010.1.sm.mk, Zpz_sc00069.1.g00730.1.am.mk, Zpz_sc00462.1.g00200.1.am.mk, Zpz_sc01068.1.g00140.1.sm.mkhc, Zpz_sc02667.1.g00010.1.am.mk, Zpz_sc03500.1.g00010.1.sm.mk, Zpz_sc01825.1.g00080.1.sm.mk, Zpz_sc00656.1.g00050.1.sm.mk, Zpz_sc00525.1.g00080.1.am.mk, Zpz_sc02953.1.g00060.1.am.mk, Zpz_sc00395.1.g00440.1.sm.mkhc, Zpz_sc00359.1.g00110.1.am.mk, Zpz_sc00033.1.g00040.1.am.mk, Zpz_sc00018.1.g00200.1.sm.mk, Zpz_sc02108.1.g00020.1.sm.mkhc, Zpz_sc00835.1.g00140.1.am.mk, Zpz_sc03609.1.g00020.1.am.mk, Zpz_sc00187.1.g00510.1.am.mk, Zpz_sc00829.1.g00110.1.sm.mkhc, Zpz_sc00977.1.g00080.1.sm.mk,
Zpz_sc00940.1.g00120.1.sm.mkhc, Zpz_sc00160.1.g00340.1.sm.mkhc, Zpz_sc00017.1.g00240.1.sm.mk, Zpz_sc03231.1.g00030.1.sm.mk, Zpz_sc03680.1.g00020.1.sm.mk, Zpz_sc00966.1.g00140.1.am.mkhc, Zpz_sc02190.1.g00040.1.sm.mkhc, Zpz_sc03094.1.g00020.1.am.mk, Zpz_sc04450.1.g00010.1.sm.mk, Zpz_sc01432.1.g00030.1.am.mk, Zpz_sc00058.1.g00160.1.am.mk, Zpz_sc00030.1.g00370.1.sm.mk, Zpz_sc02719.1.g00050.1.am.mk, Zpz_sc00053.1.g00630.1.am.mk, Zpz_sc00769.1.g00080.1.am.mk, Zpz_sc01982.1.g00050.1.sm.mkhc, Zpz_sc00727.1.g00110.1.sm.mkhc, Zpz_sc02198.1.g00070.1.am.mk, Zpz_sc00843.1.g00090.1.sm.mk, Zpz_sc01216.1.g00170.1.sm.mk, Zpz_sc03783.1.g00050.1.sm.mkhc, Zpz_sc02763.1.g00040.1.sm.mk, Zpz_sc04707.1.g00050.1.am.mk, Zpz_sc00015.1.g01020.1.sm.mkhc, Zpz_sc00008.1.g01010.1.sm.mk,
Zpz_sc02617.1.g00040.1.sm.mk, Zpz_sc00057.1.g00140.1.am.mk, Zpz_sc01454.1.g00130.1.am.mk, Zpz_sc03882.1.g00010.1.sm.mk, Zpz_sc01336.1.g00100.1.am.mk, Zpz_sc00888.1.g00170.1.am.mkhc, Zpz_sc02066.1.g00020.1.am.mk, Zpz_sc01312.1.g00070.1.sm.mk, Zpz_sc00013.1.g00270.1.am.mkhc, Zpz_sc02224.1.g00060.1.sm.mkhc, Zpz_sc01130.1.g00130.1.sm.mkhc, Zpz_sc00027.1.g00650.1.sm.mkhc, Zpz_sc01518.1.g00060.1.sm.mkhc, Zpz_sc01229.1.g00010.1.am.mk, Zpz_sc00840.1.g00120.1.am.mk, Zpz_sc00238.1.g00410.1.sm.mk, Zpz_sc01546.1.g00050.1.sm.mk, Zpz_sc02453.1.g00060.1.sm.mk, Zpz_sc00637.1.g00030.1.am.mk, Zpz_sc00365.1.g00320.1.am.mk, Zpz_sc02625.1.g00060.1.am.mk, Zpz_sc00650.1.g00270.1.sm.mk, Zpz_sc00240.1.g00010.1.am.mk, Zpz_sc01469.1.g00020.1.sm.mk, Zpz_sc02285.1.g00030.1.sm.mkhc,
Zpz_sc03534.1.g00090.1.sm.mkhc, Zpz_sc00596.1.g00150.1.sm.mkhc, Zpz_sc00643.1.g00130.1.am.mk, Zpz_sc00003.1.g01680.1.sm.mkhc, Zpz_sc01213.1.g00010.1.am.mk, Zpz_sc03998.1.g00020.1.am.mk, Zpz_sc01279.1.g00040.1.sm.mkhc, Zpz_sc00298.1.g00240.1.am.mkhc, Zpz_sc03135.1.g00100.1.am.mk, Zpz_sc01383.1.g00090.1.am.mk, Zpz_sc00088.1.g00390.1.am.mkhc, Zpz_sc00895.1.g00080.1.sm.mkhc, Zpz_sc01587.1.g00050.1.sm.mk, Zpz_sc01906.1.g00100.1.am.mk, Zpz_sc01307.1.g00020.1.sm.mk, Zpz_sc01316.1.g00070.1.am.mk, Zpz_sc01109.1.g00140.1.am.mkhc, Zpz_sc01067.1.g00170.1.am.mk, Zpz_sc00588.1.g00160.1.sm.mkhc, Zpz_sc00604.1.g00040.1.sm.mk, Zpz_sc02310.1.g00020.1.sm.mkhc, Zpz_sc01671.1.g00150.1.sm.mk, Zpz_sc00154.1.g00110.1.am.mk, Zpz_sc00259.1.g00040.1.sm.mkhc, Zpz_sc00817.1.g00260.1.am.mk,
Zpz_sc00181.1.g00340.1.am.mk, Zpz_sc00501.1.g00270.1.sm.mkhc, Zpz_sc00620.1.g00130.1.am.mkhc, Zpz_sc01308.1.g00110.1.sm.mkhc, Zpz_sc00354.1.g00160.1.am.mk, Zpz_sc01079.1.g00020.1.am.mkhc, Zpz_sc05374.1.g00010.1.am.mk, Zpz_sc00524.1.g00160.1.sm.mk, Zpz_sc00064.1.g00440.1.am.mkhc, Zpz_sc02356.1.g00010.1.sm.mk, Zpz_sc00158.1.g00620.1.sm.mkhc, Zpz_sc01496.1.g00010.1.sm.mk, Zpz_sc00713.1.g00110.1.am.mk, Zpz_sc05258.1.g00030.1.sm.mk, Zpz_sc00967.1.g00020.1.am.mk, Zpz_sc01459.1.g00010.1.sm.mkhc, Zpz_sc00013.1.g00610.1.sm.mk, Zpz_sc00068.1.g00520.1.sm.mk, Zpz_sc00586.1.g00070.1.sm.mkhc, Zpz_sc01192.1.g00050.1.am.mk, Zpz_sc00001.1.g02300.1.am.mk, Zpz_sc03590.1.g00060.1.sm.mkhc, Zpz_sc03987.1.g00010.1.am.mk, Zpz_sc02138.1.g00040.1.sm.mkhc, Zpz_sc00217.1.g00070.1.sm.mk,
Zpz_sc00734.1.g00020.1.sm.mkhc, Zpz_sc01527.1.g00110.1.sm.mkhc, Zpz_sc00317.1.g00190.1.sm.mk, Zpz_sc00948.1.g00060.1.am.mkhc, Zpz_sc02084.1.g00040.1.sm.mkhc, Zpz_sc00137.1.g00070.1.sm.mk, Zpz_sc01723.1.g00110.1.am.mkhc, Zpz_sc06444.1.g00010.1.sm.mk, Zpz_sc01176.1.g00090.1.sm.mk, Zpz_sc03840.1.g00010.1.am.mk, Zpz_sc00013.1.g00830.1.sm.mkhc, Zpz_sc00780.1.g00130.1.sm.mkhc, Zpz_sc00259.1.g00500.1.am.mk, Zpz_sc05552.1.g00010.1.am.mk, Zpz_sc02637.1.g00010.1.am.mk, Zpz_sc00382.1.g00320.1.sm.mkhc, Zpz_sc00714.1.g00210.1.sm.mk, Zpz_sc04849.1.g00010.1.sm.mkhc, Zpz_sc00393.1.g00090.1.am.mkhc, Zpz_sc02508.1.g00130.1.am.mkhc, Zpz_sc00017.1.g00720.1.am.mk, Zpz_sc00496.1.g00220.1.sm.mkhc, Zpz_sc00054.1.g00250.1.am.mk, Zpz_sc01694.1.g00060.1.sm.mkhc, Zpz_sc01784.1.g00090.1.sm.mkhc,
Zpz_sc02346.1.g00120.1.sm.mkhc, Zpz_sc02103.1.g00040.1.am.mk, Zpz_sc03062.1.g00030.1.sm.mk, Zpz_sc02102.1.g00070.1.sm.mkhc, Zpz_sc00699.1.g00180.1.am.mkhc, Zpz_sc00412.1.g00180.1.am.mk, Zpz_sc01463.1.g00060.1.sm.mk, Zpz_sc02150.1.g00020.1.sm.mkhc, Zpz_sc01028.1.g00170.1.am.mkhc, Zpz_sc00235.1.g00190.1.sm.mk, Zpz_sc02634.1.g00040.1.am.mk, Zpz_sc05649.1.g00020.1.sm.mk, Zpz_sc00078.1.g00070.1.am.mk, Zpz_sc01859.1.g00080.1.sm.mk, Zpz_sc00115.1.g00230.1.am.mk, Zpz_sc00897.1.g00280.1.sm.mkhc, Zpz_sc00872.1.g00100.1.am.mk, Zpz_sc01900.1.g00060.1.am.mkhc, Zpz_sc00396.1.g00100.1.am.mk, Zpz_sc00024.1.g00090.1.sm.mkhc, Zpz_sc00812.1.g00180.1.am.mk, Zpz_sc00191.1.g00070.1.es.mkhc, Zpz_sc00783.1.g00030.1.sm.mk, Zpz_sc04850.1.g00030.1.sm.mk, Zpz_sc04378.1.g00050.1.sm.mkhc,
Zpz_sc01652.1.g00130.1.sm.mkhc, Zpz_sc01314.1.g00080.1.sm.mk, Zpz_sc01237.1.g00140.1.am.mk, Zpz_sc00079.1.g00400.1.am.mk, Zpz_sc01277.1.g00010.1.am.mk, Zpz_sc00274.1.g00450.1.sm.mk, Zpz_sc00195.1.g00140.1.sm.mkhc, Zpz_sc02620.1.g00050.1.sm.mk, Zpz_sc01209.1.g00020.1.am.mk, Zpz_sc00269.1.g00150.1.sm.mkhc, Zpz_sc01211.1.g00090.1.sm.mk, Zpz_sc07504.1.g00020.1.am.mk, Zpz_sc02372.1.g00020.1.am.mk, Zpz_sc00893.1.g00180.1.sm.mk, Zpz_sc01041.1.g00170.1.am.mk, Zpz_sc01727.1.g00040.1.am.mk, Zpz_sc00607.1.g00270.1.am.mkhc, Zpz_sc00371.1.g00090.1.sm.mkhc, Zpz_sc00714.1.g00120.1.sm.mk, Zpz_sc00897.1.g00050.1.sm.mkhc, Zpz_sc00096.1.g00200.1.sm.mkhc, Zpz_sc02618.1.g00060.1.sm.mkhc, Zpz_sc01210.1.g00140.1.am.mk, Zpz_sc01057.1.g00050.1.sm.mkhc, Zpz_sc01379.1.g00080.1.sm.mkhc,
Zpz_sc01268.1.g00010.1.am.mk, Zpz_sc00429.1.g00300.1.am.mk, Zpz_sc03391.1.g00090.1.sm.mkhc, Zpz_sc00037.1.g00290.1.sm.mkhc, Zpz_sc00005.1.g00720.1.sm.mk, Zpz_sc02144.1.g00170.1.sm.mkhc, Zpz_sc04265.1.g00010.1.am.mk, Zpz_sc00042.1.g00100.1.am.mk, Zpz_sc01264.1.g00040.1.sm.mkhc, Zpz_sc01893.1.g00150.1.am.mk, Zpz_sc00373.1.g00080.1.sm.mkhc, Zpz_sc00004.1.g00690.1.sm.mk, Zpz_sc00753.1.g00010.1.sm.mk, Zpz_sc00046.1.g01030.1.sm.mkhc, Zpz_sc01421.1.g00080.1.am.mk, Zpz_sc01581.1.g00190.1.sm.mk, Zpz_sc02296.1.g00020.1.am.mk, Zpz_sc00382.1.g00210.1.sm.mk, Zpz_sc03574.1.g00030.1.am.mk, Zpz_sc03320.1.g00020.1.am.mk, Zpz_sc00410.1.g00200.1.sm.mkhc, Zpz_sc01478.1.g00220.1.am.mk, Zpz_sc00053.1.g00130.1.sm.mkhc, Zpz_sc04209.1.g00040.1.am.mk, Zpz_sc02914.1.g00050.1.am.mkhc,
Zpz_sc00150.1.g00300.1.sm.mkhc, Zpz_sc00916.1.g00290.1.am.mk, Zpz_sc01548.1.g00050.1.sm.mkhc, Zpz_sc04074.1.g00060.1.am.mk, Zpz_sc02250.1.g00030.1.sm.mkhc, Zpz_sc01236.1.g00090.1.sm.mkhc, Zpz_sc00580.1.g00100.1.sm.mkhc, Zpz_sc02117.1.g00010.1.am.mk, Zpz_sc03818.1.g00010.1.am.mk, Zpz_sc02348.1.g00010.1.am.mk, Zpz_sc00548.1.g00270.1.am.mk, Zpz_sc01167.1.g00040.1.am.mk, Zpz_sc00339.1.g00240.1.am.mk, Zpz_sc00585.1.g00100.1.es.mkhc, Zpz_sc01121.1.g00130.1.am.mk, Zpz_sc02377.1.g00050.1.am.mk, Zpz_sc00861.1.g00210.1.sm.mkhc, Zpz_sc00004.1.g00150.1.am.mk, Zpz_sc00019.1.g00130.1.sm.mk, Zpz_sc02483.1.g00010.1.am.mk, Zpz_sc06791.1.g00010.1.sm.mkhc, Zpz_sc02268.1.g00130.1.sm.mk, Zpz_sc01346.1.g00030.1.sm.mkhc, Zpz_sc02769.1.g00020.1.sm.mk, Zpz_sc02312.1.g00020.1.am.mk
